Organism: Duganella guangzhouensis. Proteins placed by automatic annotation (unreviewed entries).

Sub-pathway: thiamine phosphate from 4-amino-2-methyl-5-diphosphomethylpyrimidine and 4-methyl-5-(2-phosphoethyl)-thiazole
Step 1 of 1: thiamine phosphate synthase (EC 2.5.1.3). Genes: thiE (GJ699_17315, A0A6I2L541)
  4-methyl-5-(2-phosphooxyethyl)-thiazole + 4-amino-2-methyl-5-(diphosphooxymethyl)pyrimidine + H(+) = thiamine phosphate + diphosphate [RHEA:22328]
  2-[(2R,5Z)-2-carboxy-4-methylthiazol-5(2H)-ylidene]ethyl phosphate + 4-amino-2-methyl-5-(diphosphooxymethyl)pyrimidine + 2 H(+) = thiamine phosphate + CO2 + diphosphate [RHEA:47844]
  2-(2-carboxy-4-methylthiazol-5-yl)ethyl phosphate + 4-amino-2-methyl-5-(diphosphooxymethyl)pyrimidine + 2 H(+) = thiamine phosphate + CO2 + diphosphate [RHEA:47848]

Sub-pathway: thiamine diphosphate from thiamine phosphate
Step 1 of 1: thiamine-phosphate kinase (EC 2.7.4.16). Genes: thiL (GJ699_20910, A0A6I2L3L0)
  thiamine phosphate + ATP = thiamine diphosphate + ADP [RHEA:15913]

Not placed at a step:
Member: phosphomethylpyrimidine synthase (EC 4.1.99.17). Genes: thiC (GJ699_17335, A0A6I2L265)
  5-amino-1-(5-phospho-beta-D-ribosyl)imidazole + S-adenosyl-L-methionine = 4-amino-2-methyl-5-(phosphooxymethyl)pyrimidine + CO + 5'-deoxyadenosine + formate + L-methionine + 3 H(+) [RHEA:24840]
Member: thiazole synthase (EC 2.8.1.10). Genes: thiG (GJ699_17325, A0A6I2L0N8)
  [ThiS sulfur-carrier protein]-C-terminal-Gly-aminoethanethioate + 2-iminoacetate + 1-deoxy-D-xylulose 5-phosphate = [ThiS sulfur-carrier protein]-C-terminal Gly-Gly + 2-[(2R,5Z)-2-carboxy-4-methylthiazol-5(2H)-ylidene]ethyl phosphate + 2 H2O + H(+) [RHEA:26297]
Other members. Genes: GJ699_17320 (A0A6I2L3M8), GJ699_22345 (A0A6I2L791)

Pathway: thiamine diphosphate biosynthesis (cofactor biosynthesis) in Duganella guangzhouensis.
